Organism: Triticum spelta subsp. spelta

Inferred computationally, by protein orthology, from the curated rice pathway; names of forms and residue numbers follow that pathway's proteins.

Steps in order:

Reaction 1: Serine O-acetyltransferase
Reaction: L-Ser + Ac-CoA -> OAcSer + CoA-SH
Location: cytosol
Catalyst: Serine O-acetyltransferase, L-serine O-acetyltransferase activity (EC 2.3.1.30)
Where:
  L-Ser = L-serine zwitterion
  Ac-CoA = acetyl-CoA(4-)
  OAcSer = O-acetyl-L-serine
  CoA-SH = coenzyme A(4-)
  Serine O-acetyltransferase = any of Homologues of serine acetyltransferase protein (LOC_OS01G52260.1), Homologues of serine O-acetyltransferase (LOC_OS03G04140.1), Homologues of serine acetyltransferase protein (LOC_OS03G08660.1), Homologues of serine O-acetyltransferase (LOC_OS05G45710.1)
  Homologues of serine acetyltransferase protein (LOC_OS01G52260.1) = any of TraesTSP3B01G350600, TraesTSP3D01G312900, TraesTSP3A01G313300
  Homologues of serine O-acetyltransferase (LOC_OS03G04140.1) = any of TraesTSP4B01G351700, TraesTSP5A01G530100, TraesTSP4D01G347600
  Homologues of serine acetyltransferase protein (LOC_OS03G08660.1) = any of TraesTSP4A01G044100, TraesTSP4B01G280600, TraesTSP4D01G279500
  Homologues of serine O-acetyltransferase (LOC_OS05G45710.1) = any of TraesTSP1B01G393300, TraesTSP1D01G390700, TraesTSP1A01G383300
Followed by: step 2

Reaction 2: Cysteine synthase
Reaction: OAcSer + H2S -> L-Cys + CH3COO-
Location: cytosol
Catalyst: Cysteine synthase, cysteine synthase activity (EC 2.5.1.47)
Where:
  H2S = hydrosulfide
  L-Cys = L-cysteine zwitterion
  CH3COO- = acetic acid
  Cysteine synthase = any of Homologues of cysteine synthase (LOC_OS12G42980.1), Homologues of cysteine synthase (LOC_OS01G74650.1)
  Homologues of cysteine synthase (LOC_OS12G42980.1) = any of TraesTSP5D01G031900, TraesTSP5A01G023900, TraesTSP5B01G019900
  Homologues of cysteine synthase (LOC_OS01G74650.1) = any of TraesTSP3A01G093700, TraesTSP3D01G102000, TraesTSP3B01G121500

Participating genes (18): TraesTSP1A01G383300, TraesTSP1B01G393300, TraesTSP1D01G390700, TraesTSP3A01G093700, TraesTSP3A01G313300, TraesTSP3B01G121500, TraesTSP3B01G350600, TraesTSP3D01G102000, TraesTSP3D01G312900, TraesTSP4A01G044100, TraesTSP4B01G280600, TraesTSP4B01G351700, TraesTSP4D01G279500, TraesTSP4D01G347600, TraesTSP5A01G023900, TraesTSP5A01G530100, TraesTSP5B01G019900, TraesTSP5D01G031900

Pathway: Cysteine biosynthesis I
Plant Reactome R-TSP-1119331; GO: L-cysteine biosynthetic process (GO:0019344)

Parent pathway: Amino acid biosynthesis